A KEGG organism pathway
Organism: Pontivivens nitratireducens (Prokaryotes > Bacteria > Alphaproteobacteria > Pontivivens)
The steps and any description are KEGG's general ones. This genome's genes are matched to them by orthology.

## Genes
dnaQ (G8E03_02950): DNA polymerase III subunit epsilon [K02342; EC 2.7.7.7]
dnaE (G8E03_06525): DNA polymerase III subunit alpha [K02337; EC 2.7.7.7]
G8E03_13440: DNA polymerase III subunit gamma/tau [K02343; EC 2.7.7.7]
G8E03_12635: DNA polymerase III subunit delta' [K02341; EC 2.7.7.7]
G8E03_00970: DNA polymerase III subunit delta [K02340; EC 2.7.7.7]
G8E03_10580: DNA polymerase III subunit chi [K02339; EC 2.7.7.7]
G8E03_01790: DNA polymerase III subunit beta [K02338; EC 2.7.7.7]
G8E03_11635: replicative DNA helicase [K02314; EC 5.6.2.3]
G8E03_13475: DNA primase [K02316; EC 2.7.7.101]
G8E03_11760: single-stranded DNA-binding protein [K03111]
rnhA (G8E03_13745): ribonuclease HI [K03469; EC 3.1.26.4]
G8E03_02030: ribonuclease HII [K03470; EC 3.1.26.4]
polA (G8E03_01250): DNA polymerase I [K02335; EC 2.7.7.7]
ligA (G8E03_11810): NAD-dependent DNA ligase LigA [K01972; EC 6.5.1.2]

This pathway is DNA replication - Pontivivens nitratireducens.
KEGG pathway mon03030
Class: Genetic Information Processing > Replication and repair
